Organism: Acinetobacter equi. Proteins placed by automatic annotation (unreviewed entries).

Member: glycine hydroxymethyltransferase (EC 2.1.2.1). Genes: glyA (AOY20_08825, A0A0N9VE36)
  (6R)-5,10-methylene-5,6,7,8-tetrahydrofolate + glycine + H2O = (6S)-5,6,7,8-tetrahydrofolate + L-serine [RHEA:15481]
Member: methylenetetrahydrofolate reductase (NADH) (EC 1.5.1.54); methylenetetrahydrofolate reductase [NAD(P)H] (EC 1.5.1.20). Genes: AOY20_13310 (A0A0N9VAQ3)
  (6S)-5-methyl-5,6,7,8-tetrahydrofolate + NAD(+) = (6R)-5,10-methylene-5,6,7,8-tetrahydrofolate + NADH + H(+) [RHEA:19821]
Member: methenyltetrahydrofolate cyclohydrolase (EC 3.5.4.9); methylenetetrahydrofolate dehydrogenase (NADP(+)) (EC 1.5.1.5). Genes: folD (AOY20_00175, A0A0N9VXP2)
  (6R)-5,10-methenyltetrahydrofolate + H2O = (6R)-10-formyltetrahydrofolate + H(+) [RHEA:23700]
  (6R)-5,10-methylene-5,6,7,8-tetrahydrofolate + NADP(+) = (6R)-5,10-methenyltetrahydrofolate + NADPH [RHEA:22812]

Pathway: tetrahydrofolate interconversion (one-carbon metabolism) in Acinetobacter equi.
